IMP biosynthesis via salvage pathway in Aliiroseovarius halocynthiae

Class: Purine metabolism. Proteins placed by automatic annotation (unreviewed entries).

Sub-pathway: IMP from hypoxanthine
Step 1 of 1: hypoxanthine phosphoribosyltransferase (EC 2.4.2.8). Genes: hpt (FIL88_06290, A0A545SW23)
  GMP + diphosphate = guanine + 5-phospho-alpha-D-ribose 1-diphosphate [RHEA:25424]
  IMP + diphosphate = hypoxanthine + 5-phospho-alpha-D-ribose 1-diphosphate [RHEA:17973]
